AMP biosynthesis via de novo pathway in Mycobacterium helveticum

Class: Purine metabolism. Proteins placed by automatic annotation (unreviewed entries).

Sub-pathway: AMP from IMP
Step 1 of 2: adenylosuccinate synthase (EC 6.3.4.4). Genes: purA (FPZ47_05545, A0A557XYK7)
  IMP + L-aspartate + GTP = N(6)-(1,2-dicarboxyethyl)-AMP + GDP + phosphate + 2 H(+) [RHEA:15753]
Step 2 of 2: adenylosuccinate lyase (EC 4.3.2.2). Genes: FPZ47_22975 (A0A557XDX8)
  (2S)-2-[5-amino-1-(5-phospho-beta-D-ribosyl)imidazole-4-carboxamido]succinate = 5-amino-1-(5-phospho-beta-D-ribosyl)imidazole-4-carboxamide + fumarate [RHEA:23920]
  N(6)-(1,2-dicarboxyethyl)-AMP = fumarate + AMP [RHEA:16853]
